African trypanosomiasis - Dipodomys merriami (Merriam's kangaroo rat)
KEGG pathway dmer05143
Organism: Dipodomys merriami (Merriam's kangaroo rat) (Eukaryotes > Animals > Mammals > Rodents)
The steps and any description are KEGG's general ones. This genome's genes are matched to them by orthology.
Only part of this genome's gene assignments is listed here.
Class: Human Diseases > Infectious disease: parasitic

Interactions and regulation (reference wiring, genes placed by orthology):
* Key: -> activation, -| inhibition, => induced expression, =| repressed expression, --- binding, -+- dissociation, ..> indirect effect, -/- lost interaction, ... state change.
* Tnf => Vcam1/138804444 [VCAM1]; Icam1
* 138818231 [TNFSF6]/138819730 [TNFSF6] -> Fas (binding/association)
* 138807660 [TLR9] -> Myd88
* 138807574 [THOP1] -| Kng1
* Ifng => Icam1; Ido2/Ido1
* 138837019 [GNAQ] -> Plcb2 group (Plcb2, Plcb1, Plcb4, 138806839 [PLCB], 138824260 [PLCB]) (indirect effect)
* Plcb2 group -> Prkca/Prkcb/Prkcg (indirect effect) via Calcium cation

Genes:
* Ido2 (138823151): indoleamine 2,3-dioxygenase [K00463; EC 1.13.11.52]
* Ido1 (138823152): indoleamine 2,3-dioxygenase [K00463; EC 1.13.11.52]
* 138807574: thimet oligopeptidase [K01392; EC 3.4.24.15]
* Prkca (138807392): classical protein kinase C alpha type [K02677; EC 2.7.11.13]
* Tnf (138827774): (RefSeq) tumor necrosis factor [K03156]
* Kng1 (138832212): (RefSeq) kininogen-1 isoform X1 [K03898]
* 138818231: tumor necrosis factor ligand superfamily member 6-like [K04389]
* 138819730: tumor necrosis factor ligand superfamily member 6-like [K04389]
* Fas (138826105): (RefSeq) tumor necrosis factor receptor superfamily member 6 [K04390]
* Il1b (138821217): (RefSeq) interleukin-1 beta [K04519]
* 138837019: guanine nucleotide-binding protein G(q) subunit alpha [K04634]
* Ifng (138837762): (RefSeq) interferon gamma [K04687]
* Myd88 (138841649): myeloid differentiation primary response protein MyD88 [K04729]
* Il6 (138810239): (RefSeq) interleukin-6 [K05405]
* Il12a (138827320): (RefSeq) interleukin-12 subunit alpha [K05406]
* Il12b (138808079): (RefSeq) interleukin-12 subunit beta [K05425]
* Il10 (138841016): (RefSeq) interleukin-10 isoform X1 [K05443]
* Il18 (138838935): (RefSeq) interleukin-18 [K05482]
* 138806839: phosphatidylinositol phospholipase C, beta [K05858; EC 3.1.4.11]
* Plcb2 (138816201): phosphatidylinositol phospholipase C, beta [K05858; EC 3.1.4.11]
* Plcb1 (138816730): phosphatidylinositol phospholipase C, beta [K05858; EC 3.1.4.11]
* Plcb4 (138816731): phosphatidylinositol phospholipase C, beta [K05858; EC 3.1.4.11]
* 138824260: phosphatidylinositol phospholipase C, beta [K05858; EC 3.1.4.11]
* Lama4 (138828674): laminin, alpha 4 [K06241]
* Icam1 (138813824): intercellular adhesion molecule 1 [K06490]
* 138804444: vascular cell adhesion molecule 1 [K06527]
* Vcam1 (138817337): vascular cell adhesion molecule 1 [K06527]
* Apoa1 (138838963): apolipoprotein A-I [K08757]
* 138807660: toll-like receptor 9 isoform X1 [K10161]
* Nppa (138837951): (RefSeq) natriuretic peptides A [K12334]
* Prkcb (138815053): classical protein kinase C beta type [K19662; EC 2.7.11.13]
* Prkcg (138812658): classical protein kinase C gamma type [K19663; EC 2.7.11.13]
